Complex: Predicted complex FOXJ2-MAGEA10-NCOA2
Organism: Homo sapiens
Complex Portal accession: CPX-17471

Components:
1. MAGEA10 (Melanoma-associated antigen 10, UniProt P43363)
2. NCOA2 (Nuclear receptor coactivator 2, UniProt Q15596)
3. FOXJ2 (Forkhead box protein J2, UniProt Q9P0K8)

hu.MAP: huMAP3_07268.1
Evidence: machine learning method evidence used in automatic assertion (ECO:0008004)